EMBL GEMs Marinobacter adhaerens HP15: Transport
Organism: Marinobacter adhaerens HP15
63 reactions and 84 genes.
The model file names no subsystems; reactions are grouped by the subsystem or pathway that their identifiers have in BiGG, VMH, KEGG or MetaCyc, so a group may be only a fragment of its pathway.

reaction | equation | compartment | EC | gene rule | PMID
2PGLYCt6: 2 Phosphoglycolate transport inout via proton symport | H+ [extracellular space] + 2-Phosphoglycolate [extracellular space] <=> 2-Phosphoglycolate [cytosol] + H+ [cytosol] | several | - | - | -
ASPt2r: L aspartate reversible transport via proton symport | L-Aspartate [extracellular space] + H+ [extracellular space] <=> L-Aspartate [cytosol] + H+ [cytosol] | several | - | KQ249_RS17480 | -
CD2t4: Cadminum transport out via antiport | Cadmium [cytosol] + H+ [extracellular space] + Potassium [extracellular space] => H+ [cytosol] + Potassium [cytosol] + Cadmium [extracellular space] | several | - | KQ249_RS18910 | -
CHLabc: Choline transport via ABC system | ATP [cytosol] + H2O [cytosol] + Choline [extracellular space] => ADP [cytosol] + Choline [cytosol] + H+ [cytosol] + Phosphate [cytosol] | several | - | KQ249_RS09085 and KQ249_RS09090 and KQ249_RS09095 and osmF | -
CITt11: Citrate transport in via Mn complex | Citrate [extracellular space] + H+ [extracellular space] + Mn2+ [extracellular space] => Citrate [cytosol] + H+ [cytosol] + Mn2+ [cytosol] | several | - | - | -
CITt12: Citrate transport in via Ni complex | Citrate [extracellular space] + H+ [extracellular space] + Nickel [extracellular space] => Citrate [cytosol] + H+ [cytosol] + Nickel [cytosol] | several | - | - | -
CITt13: Citrate transport in via Co complex | Citrate [extracellular space] + Co2+ [extracellular space] + H+ [extracellular space] => Citrate [cytosol] + Co2+ [cytosol] + H+ [cytosol] | several | - | - | -
CSNt2: Cytosine transport in via proton symport | Cytosine [extracellular space] + H+ [extracellular space] => Cytosine [cytosol] + H+ [cytosol] | several | - | codB | -
Cut1: Copper export via ATPase | ATP [cytosol] + Cu2+ [cytosol] + H2O [cytosol] => ADP [cytosol] + H+ [cytosol] + Phosphate [cytosol] + Cu2+ [extracellular space] | several | 3.6.3.4 | merP or KQ249_RS04975 | -
CYSTabc: L cystine transport via ABC system | ATP [cytosol] + H2O [cytosol] + L-Cystathionine [extracellular space] => ADP [cytosol] + L-Cystathionine [cytosol] + H+ [cytosol] + Phosphate [cytosol] | several | - | - | -
FE2abc: Iron (II) transport via ABC system | ATP [cytosol] + H2O [cytosol] + Fe2+ [extracellular space] => ADP [cytosol] + Fe2+ [cytosol] + H+ [cytosol] + Phosphate [cytosol] | several | - | hflX | -
FE3abc: Iron (III) transport via ABC system | ATP [cytosol] + H2O [cytosol] + Fe3+ [extracellular space] => ADP [cytosol] + Fe3+ [cytosol] + H+ [cytosol] + Phosphate [cytosol] | several | 3.6.3.30 | (KQ249_RS19070 and KQ249_RS19075 and WP_014578734.1) or (KQ249_RS19070 and WP_014578734.1 and WP_014578735.1) or (KQ249_RS19070 and WP_014578734.1 and KQ249_RS03020) or (KQ249_RS19075 and WP_014578734.1 and KQ249_RS01220) or (WP_014578734.1 and WP_014578735.1 and KQ249_RS01220) or (WP_014578734.1 and KQ249_RS01220 and KQ249_RS03020) | -
FORt2: Formate transport in via proton symport | Formate [extracellular space] + H+ [extracellular space] => Formate [cytosol] + H+ [cytosol] | several | - | KQ249_RS02705 | -
FRUpts: D-fructose transport via PEP:Pyr PTS | Phosphoenolpyruvate [cytosol] + D-Fructose [extracellular space] => D-Fructose 1-phosphate [cytosol] + Pyruvate [cytosol] | several | - | KQ249_RS01915 and ptsP | -
GLCabc: D-glucose transport via ABC system | ATP [cytosol] + H2O [cytosol] + D-Glucose [extracellular space] => ADP [cytosol] + D-Glucose [cytosol] + H+ [cytosol] + Phosphate [cytosol] | several | 3.6.3.17 | KQ249_RS14925 and KQ249_RS14930 and KQ249_RS14935 | -
GLNabc: L-glutamine transport via ABC system | ATP [cytosol] + H2O [cytosol] + L-Glutamine [extracellular space] => ADP [cytosol] + L-Glutamine [cytosol] + H+ [cytosol] + Phosphate [cytosol] | several | 3.6.3.21 | KQ249_RS18665 and KQ249_RS18670 and ftsE | -
GLUabc: L-glutamate transport via ABC system | ATP [cytosol] + H2O [cytosol] + L-Glutamate [extracellular space] => ADP [cytosol] + L-Glutamate [cytosol] + H+ [cytosol] + Phosphate [cytosol] | several | 3.6.3.21 | KQ249_RS11260 and KQ249_RS18675 | -
GLUt2r: L glutamate transport via proton symport  reversible | L-Glutamate [extracellular space] + H+ [extracellular space] <=> L-Glutamate [cytosol] + H+ [cytosol] | several | - | KQ249_RS17480 | -
GLUt4: Na+/glutamate symport | L-Glutamate [extracellular space] + Sodium [extracellular space] => L-Glutamate [cytosol] + Sodium [cytosol] | several | - | KQ249_RS17480 | -
GLYabcpp: Glycine transport via ABC system | ATP [cytosol] + H2O [cytosol] + Glycine [periplasm] => ADP [cytosol] + Glycine [cytosol] + H+ [cytosol] + Phosphate [cytosol] | several | - | KQ249_RS15115 and WP_039882079.1 and KQ249_RS15110 and WP_085987852.1 | -
GLYBabc: Glycine betaine transport via ABC system | ATP [cytosol] + H2O [cytosol] + Glycine betaine [extracellular space] => ADP [cytosol] + Glycine betaine [cytosol] + H+ [cytosol] + Phosphate [cytosol] | several | - | KQ249_RS09085 and KQ249_RS09090 and KQ249_RS09095 and osmF | -
GLYBt2r: Glycine betaine transport via proton symport, reversible | Glycine betaine [extracellular space] + H+ [extracellular space] <=> Glycine betaine [cytosol] + H+ [cytosol] | several | - | KQ249_RS09775 | -
HDCAt2pp: Hexadecanoate transport via proton symport | H+ [periplasm] + Hexadecanoate (n-C16:0) [periplasm] => H+ [cytosol] + Hexadecanoate (n-C16:0) [cytosol] | several | - | WP_014579331.1 or WP_081449863.1 | -
HISt2r: L histidine reversible transport via proton symport | H+ [extracellular space] + L-Histidine [extracellular space] <=> H+ [cytosol] + L-Histidine [cytosol] | several | - | KQ249_RS04985 | -
HPACt2r: Ydroxyphenylacetate transport in via proton symporter | H+ [extracellular space] + 4-Hydroxyphenylacetate [extracellular space] <=> H+ [cytosol] + 4-Hydroxyphenylacetate [cytosol] | several | - | - | -
ILEt2r: L isoleucine reversible transport via proton symport | H+ [extracellular space] + L-Isoleucine [extracellular space] <=> H+ [cytosol] + L-Isoleucine [cytosol] | several | - | KQ249_RS11970 and KQ249_RS11975 | -
Kt1: Potassium transport via uniport (facilitated diffusion) | Potassium [extracellular space] => Potassium [cytosol] | several | - | KQ249_RS06295 | -
LEUabc: L-leucine transport via ABC system | ATP [cytosol] + H2O [cytosol] + L-Leucine [extracellular space] => ADP [cytosol] + H+ [cytosol] + L-Leucine [cytosol] + Phosphate [cytosol] | several | - | KQ249_RS19390 and KQ249_RS19370 and livH and KQ249_RS19380 and livG | -
LEUt2r: L leucine reversible transport via proton symport | H+ [extracellular space] + L-Leucine [extracellular space] <=> H+ [cytosol] + L-Leucine [cytosol] | several | - | KQ249_RS11970 and KQ249_RS11975 | -
LYSt3r: L lysine transport out via proton antiport reversible | L-Lysine [cytosol] + H+ [extracellular space] => H+ [cytosol] + L-Lysine [extracellular space] | several | - | KQ249_RS17385 | -
MAL_Dt2: D malate transport in via proton symport | H+ [extracellular space] + D-Malate [extracellular space] => H+ [cytosol] + D-Malate [cytosol] | several | - | - | -
MALTabc: Maltose transport via ABC system | ATP [cytosol] + H2O [cytosol] + Maltose [extracellular space] => ADP [cytosol] + H+ [cytosol] + Maltose [cytosol] + Phosphate [cytosol] | several | 3.6.3.19 | KQ249_RS14925 and KQ249_RS14930 and KQ249_RS14935 | -
MANpts: D-mannose transport via PEP:Pyr PTS | Phosphoenolpyruvate [cytosol] + D-Mannose [extracellular space] => D-Mannose 6-phosphate [cytosol] + Pyruvate [cytosol] | several | - | KQ249_RS16380 and ptsP and WP_014577742.1 | -
METabc: L-methionine transport via ABC system | ATP [cytosol] + H2O [cytosol] + L-Methionine [extracellular space] => ADP [cytosol] + H+ [cytosol] + L-Methionine [cytosol] + Phosphate [cytosol] | several | - | KQ249_RS02790 and KQ249_RS02795 and KQ249_RS02800 | -
METSabc: L methionine S oxide transport via ABC system | ATP [cytosol] + H2O [cytosol] + L Methionine S oxide [extracellular space] => ADP [cytosol] + H+ [cytosol] + Phosphate [cytosol] + L Methionine S oxide [cytosol] | several | - | KQ249_RS02790 and KQ249_RS02795 and KQ249_RS02800 | -
METSRabc: L methionine R oxide transport via ABC system | ATP [cytosol] + H2O [cytosol] + L methionine R oxide [extracellular space] => ADP [cytosol] + H+ [cytosol] + Phosphate [cytosol] + L methionine R oxide [cytosol] | several | - | KQ249_RS02790 and KQ249_RS02795 and KQ249_RS02800 | -
MGt5: Magnesium transport in/out via permease (no H+) | Magnesium [extracellular space] => Magnesium [cytosol] | several | - | mgtE | -
MSO3abc: Methanesulfonate transport via ABC system | ATP [cytosol] + H2O [cytosol] + Methanesulfonate [extracellular space] => ADP [cytosol] + H+ [cytosol] + Methanesulfonate [cytosol] + Phosphate [cytosol] | several | - | KQ249_RS19750 and KQ249_RS19800 and KQ249_RS19905 | -
NADHNQR: NADH: quinone oxidoreductas, NQR-type | 4 H+ [cytosol] + Sodium [cytosol] + Nicotinamide adenine dinucleotide - reduced [cytosol] + Ubiquinone-8 [cytosol] => Nicotinamide adenine dinucleotide [cytosol] + Ubiquinol-8 [cytosol] + 3 H+ [periplasm] + Sodium [periplasm] | several | - | KQ249_RS15400 and nqrF and nqrE and KQ249_RS15405 and KQ249_RS15410 and KQ249_RS15415 | -
NAt3_2: Sodium proton antiporter (H:NA is 2) | Sodium [cytosol] + 2 H+ [extracellular space] => 2 H+ [cytosol] + Sodium [extracellular space] | several | - | KQ249_RS02095 | -
NH4tpp_1: Ammonia ireversible transport (periplasm) | H+ [periplasm] + Ammonium [periplasm] => H+ [cytosol] + Ammonium [cytosol] | several | - | KQ249_RS05440 | -
OCDCAt2pp: Octadecanoate transport via proton symport | H+ [periplasm] + Octadecanoate (n-C18:0) [periplasm] => H+ [cytosol] + Octadecanoate (n-C18:0) [cytosol] | several | - | KQ249_RS13425 | -
OCDCEAt2pp: Octadecenoate transport via proton symport | H+ [periplasm] + Octadecenoate (n-C18:1) [periplasm] => H+ [cytosol] + Octadecenoate (n-C18:1) [cytosol] | several | - | KQ249_RS13425 | -
PACt2r | H+ [extracellular space] + Phenylacetic acid [extracellular space] <=> H+ [cytosol] + Phenylacetic acid [cytosol] | several | - | - | -
PIabc: Phosphate transport via ABC system | ATP [cytosol] + H2O [cytosol] + Phosphate [extracellular space] => ADP [cytosol] + H+ [cytosol] + 2 Phosphate [cytosol] | several | 3.6.3.27 | pstB | -
PIt7: Phosphate transport in/out via three Na+ symporter | 3 Sodium [extracellular space] + Phosphate [extracellular space] => 3 Sodium [cytosol] + Phosphate [cytosol] | several | - | KQ249_RS18185 | -
PTRCabc: Putrescine transport via ABC system | ATP [cytosol] + H2O [cytosol] + Putrescine [extracellular space] => ADP [cytosol] + H+ [cytosol] + Phosphate [cytosol] + Putrescine [cytosol] | several | 3.6.3.31 | (potA and KQ249_RS03555 and potB and potC) or (KQ249_RS08820 and potA and KQ249_RS08835 and KQ249_RS08825) | -
AGMPTRCtpp: Agmatine/putrescine antiporter (periplasm) | Putrescine [cytosol] + Agmatine [periplasm] <=> Agmatine [cytosol] + Putrescine [periplasm] | several | - | - | -
RNF: Ferredoxin:NAD oxidoreductase ( 2 protons traslocation) | 3 H+ [cytosol] + Nicotinamide adenine dinucleotide [cytosol] + Ferredoxin (reduced form 4:2) [cytosol] => Nicotinamide adenine dinucleotide - reduced [cytosol] + 2 H+ [extracellular space] + Ferredoxin (oxidized form 4:2) [cytosol] | several | - | KQ249_RS10570 and rsxG and rsxA and rsxD and rsxC and KQ249_RS03845 | -
SO4t2: Sulfate transport in via proton symport | H+ [extracellular space] + Sulfate [extracellular space] => H+ [cytosol] + Sulfate [cytosol] | several | - | KQ249_RS09265 or KQ249_RS03135 | -
SPMDabc: Spermidine transport via ABC system | ATP [cytosol] + H2O [cytosol] + Spermidine [extracellular space] => ADP [cytosol] + H+ [cytosol] + Phosphate [cytosol] + Spermidine [cytosol] | several | 3.6.3.31 | potA and KQ249_RS03555 and potB and potC | -
St: Sulfur diffusion | Sulfur [extracellular space] <=> Sulfur [cytosol] | several | - | none (spontaneous) | -
SULabc: Sulfate transport via ABC system | ATP [cytosol] + H2O [cytosol] + Sulfate [extracellular space] => ADP [cytosol] + H+ [cytosol] + Phosphate [cytosol] + Sulfate [cytosol] | several | 3.6.3.25 | KQ249_RS03135 or (cysT and cysP and cysW and KQ249_RS10895) | -
TARTRt7: Tartrate/succinate antiporter | Succinate [cytosol] + L-tartrate [extracellular space] <=> L-tartrate [cytosol] + Succinate [extracellular space] | several | - | - | -
TREabc: Trehalose  transport via ABC system | ATP [cytosol] + H2O [cytosol] + Trehalose [extracellular space] => ADP [cytosol] + H+ [cytosol] + Phosphate [cytosol] + Trehalose [cytosol] | several | - | KQ249_RS14925 and KQ249_RS14930 and KQ249_RS14935 | -
TSULabc: Thiosulfate transport via ABC system | ATP [cytosol] + H2O [cytosol] + Thiosulfate [extracellular space] => ADP [cytosol] + H+ [cytosol] + Phosphate [cytosol] + Thiosulfate [cytosol] | several | 3.6.3.25 | KQ249_RS03135 or (cysT and cysP and cysW and KQ249_RS10895) | -
URAt2: Uracil transport in via proton symport | H+ [extracellular space] + Uracil [extracellular space] => H+ [cytosol] + Uracil [cytosol] | several | - | KQ249_RS15660 | -
URATEt_1: Urate permease | H+ [extracellular space] + Urate [extracellular space] <=> H+ [cytosol] + Urate [cytosol] | several | - | - | -
VALt2r: L valine reversible transport via proton symport | H+ [extracellular space] + L-Valine [extracellular space] <=> H+ [cytosol] + L-Valine [cytosol] | several | - | KQ249_RS11970 and KQ249_RS11975 | -
XYLabc: D-xylose transport via ABC system | ATP [cytosol] + H2O [cytosol] + D-Xylose [extracellular space] => ADP [cytosol] + H+ [cytosol] + Phosphate [cytosol] + D-Xylose [cytosol] | several | - | KQ249_RS14925 and KQ249_RS14930 and KQ249_RS14935 | -
ZN2t4: Zinc transport out via antiport | Zinc [cytosol] + H+ [extracellular space] + Potassium [extracellular space] => H+ [cytosol] + Potassium [cytosol] + Zinc [extracellular space] | several | - | KQ249_RS18910 | -
RIBabc: D-ribose transport via ABC system | ATP [cytosol] + H2O [cytosol] + D-Ribose [extracellular space] => ADP [cytosol] + H+ [cytosol] + Phosphate [cytosol] + D-Ribose [cytosol] | several | 3.6.3.17 | KQ249_RS14925 and KQ249_RS14930 and KQ249_RS14935 | -
RIBabc1: D ribose transport out via ABC system | ATP [cytosol] + H2O [cytosol] + D-Ribose [cytosol] => ADP [cytosol] + H+ [cytosol] + Phosphate [cytosol] + D-Ribose [extracellular space] | several | - | - | -

Genes: KQ249_RS17480, KQ249_RS18910, KQ249_RS09085, KQ249_RS09090, KQ249_RS09095, osmF, codB, merP, KQ249_RS04975, hflX, KQ249_RS19070, KQ249_RS19075, WP_014578734.1, WP_014578735.1, KQ249_RS03020, KQ249_RS01220, KQ249_RS02705, KQ249_RS01915, ptsP, KQ249_RS14925, KQ249_RS14930, KQ249_RS14935, KQ249_RS18665, KQ249_RS18670, ftsE, KQ249_RS11260, KQ249_RS18675, KQ249_RS15115, WP_039882079.1, KQ249_RS15110, WP_085987852.1, KQ249_RS09775, WP_014579331.1, WP_081449863.1, KQ249_RS04985, KQ249_RS11970, KQ249_RS11975, KQ249_RS06295, KQ249_RS19390, KQ249_RS19370, livH, KQ249_RS19380, livG, KQ249_RS17385, KQ249_RS16380, WP_014577742.1, KQ249_RS02790, KQ249_RS02795, KQ249_RS02800, mgtE, KQ249_RS19750, KQ249_RS19800, KQ249_RS19905, KQ249_RS15400, nqrF, nqrE, KQ249_RS15405, KQ249_RS15410, KQ249_RS15415, KQ249_RS02095, KQ249_RS05440, KQ249_RS13425, pstB, KQ249_RS18185, potA, KQ249_RS03555, potB, potC, KQ249_RS08820, KQ249_RS08835, KQ249_RS08825, KQ249_RS10570, rsxG, rsxA, rsxD, rsxC, KQ249_RS03845, KQ249_RS09265, KQ249_RS03135, cysT, cysP, cysW, KQ249_RS10895, KQ249_RS15660